Organism: Mus musculus

Inferred computationally, by protein orthology, from the curated human pathway; names of forms and residue numbers follow that pathway's proteins.

Steps, following the curated links (steps without a link are placed after those that make their inputs):

Reaction 1: Activation of PAK by Rac1
Inputs: PAK1,2,3 dimer [cytosol] + Sema3A:Nrp-1:pPlexinA:Fyn:Fes:Rac-1-GTP [plasma membrane]
Outputs: PAK1,2,3 [cytosol] + Sema3A:Nrp-1:PlexinA:Rac1-GTP:PAK [plasma membrane]
Where:
  PAK1,2,3 dimer = any of PAK1 dimer, PAK2 dimer, PAK3 dimer
  PAK1 dimer = complex of 2 PAK1
  PAK2 dimer = complex of 2 PAK2
  PAK3 dimer = complex of 2 Pak3
  Sema3A:Nrp-1:pPlexinA:Fyn:Fes:Rac-1-GTP = complex of Rac1:GTP, Sema3A:NRP-1:pPlexin-A:Fyn:Fes
  Rac1:GTP = complex of GTP, Rac1
  Sema3A:NRP-1:pPlexin-A:Fyn:Fes = complex of Sema3A:NRP-1:pPlexin-A:fyn, Fes
  Sema3A:NRP-1:pPlexin-A:fyn = complex of Sema3A dimer, NRP1:p-Plexin-A1-4:FYN
  Sema3A dimer = complex of 2 SEMA3A
  NRP1:p-Plexin-A1-4:FYN = complex of Fyn, Nrp1, p-Plexin-A1-4
  p-Plexin-A1-4 = any of phospho-Plxna1, phospho-Plxna2, phospho-Plxna3, phospho-Plxna4
  phospho-Plxna1: with O4'-phospho-L-tyrosine
  phospho-Plxna2: with O4'-phospho-L-tyrosine
  phospho-Plxna3: with O4'-phospho-L-tyrosine
  phospho-Plxna4: with O4'-phospho-L-tyrosine
  PAK1,2,3 = any of PAK1, PAK2, Pak3
  Sema3A:Nrp-1:PlexinA:Rac1-GTP:PAK = complex of PAK1,2,3, Sema3A:Nrp-1:pPlexinA:Fyn:Fes:Rac-1-GTP
PMID: 15548136, 11604131
Leads to: step 2

Reaction 2: Autophosphorylation of PAK
Inputs: 2 ATP [cytosol] + Sema3A:Nrp-1:PlexinA:Rac1-GTP:PAK [plasma membrane]
Outputs: 2 ADP [cytosol] + Sema3A:Nrp-1:PlexinA:Rac1-GTP:pPAK [plasma membrane]
Catalyst: Sema3A:Nrp-1:PlexinA:Rac1-GTP:PAK [plasma membrane], protein serine/threonine kinase activity (active unit: PAK1,2,3) (EC 2.7.11.-)
Where:
  Sema3A:Nrp-1:PlexinA:Rac1-GTP:pPAK = complex of Sema3A:Nrp-1:pPlexinA:Fyn:Fes:Rac-1-GTP, p-S,T-PAK1,2,3
  p-S,T-PAK1,2,3 = any of p-S144,T423-PAK1 (Pak1), p-S141,T402-PAK2 (Pak2), p-S154,T436-PAK3 (Pak3)
  p-S144,T423-PAK1 (Pak1): with O-phospho-L-serine at 144, O-phospho-L-threonine at 423
  p-S141,T402-PAK2 (Pak2): with O-phospho-L-serine at 141, O-phospho-L-threonine at 402
  p-S154,T436-PAK3 (Pak3): with O-phospho-L-serine at 154, O-phospho-L-threonine at 436
PMID: 10075701, 11278486
Leads to: step 3

Reaction 3: Phosphorylation of LIMK-1 by PAK
Inputs: ATP + LIMK1
Outputs: ADP + p-T508-LIMK1 (Limk1)
Compartment: cytosol
Catalyst: Sema3A:Nrp-1:PlexinA:Rac1-GTP:pPAK [plasma membrane], protein serine/threonine kinase activity (active unit: p-S,T-PAK1,2,3) (EC 2.7.11.-)
Where:
  p-T508-LIMK1 (Limk1): with O-phospho-L-threonine at 508
PMID: 10559936, 11276226
Leads to: step 4

Reaction 4: Dimerization of LIMK1 by Hsp90
Inputs: HSP90AA1,HSP90AB1 + 2 p-T508-LIMK1 (Limk1)
Outputs: pLIMK dimer:HSP-90
Compartment: cytosol
Where:
  HSP90AA1,HSP90AB1 = any of Hsp90aa1(2-732), Hsp90ab1
  pLIMK dimer:HSP-90 = complex of HSP90AA1,HSP90AB1, 2 p-T508-LIMK1 (Limk1)
PMID: 16641196, 17188549

Reaction 5: Transphosphorylation of pLIMK1
Inputs: pLIMK dimer:HSP-90 + ATP
Outputs: HSP90AA1,HSP90AB1 + Active LIMK1 + ADP
Compartment: cytosol
Catalyst: pLIMK dimer:HSP-90, protein serine/threonine kinase activity (active unit: p-T508-LIMK1 (Limk1)) (EC 2.7.11.-)
Where:
  Active LIMK1 = complex of 2 p-S,T508-LIMK1 (Limk1)
  p-S,T508-LIMK1 (Limk1): with O-phospho-L-threonine at 508, O-phospho-L-serine
PMID: 7848918, 16641196, 17188549

Genes (15): Fes, Fyn, Hsp90aa1, Hsp90ab1, Limk1, Nrp1, Pak1, Pak2, Pak3, Plxna1, Plxna2, Plxna3, Plxna4, Rac1, Sema3a

These steps make up the pathway: Sema3A PAK dependent Axon repulsion
Reactome R-MMU-399954

Part of: Semaphorin interactions

PMID: 11276226, 11604131, 12593985, 18374575